Organism: Rugosibacter aromaticivorans. Proteins placed by automatic annotation (unreviewed entries).

Sub-pathway: D-alanine from L-alanine
Step 1 of 1: alanine racemase (EC 5.1.1.1). Genes: PG1C_06755 (A0A0C5J994)
  L-alanine = D-alanine [RHEA:20249]

Pathway: D-alanine biosynthesis (amino-acid biosynthesis) in Rugosibacter aromaticivorans.
